MapMan bin: Chromatin organisation > DNA methylation > RNA-directed DNA methylation (RdDM) pathway > RNA polymerase-IV-positioning factor (SHH)
Species: Setaria italica
Database: MapMan bin assignment (PLAZA 5.0)
Identifier: 12.5.1.7
Parent bin: Chromatin organisation > DNA methylation > RNA-directed DNA methylation (RdDM) pathway

Genes assigned to this bin (3):
- Seita.2G172900
- Seita.1G029300
- Seita.2G183000
